xyloglucan degradation II (exoglucanase) in Chordaria linearis
Subsystem of 16bestgem Chordaria linearis, a genome-scale metabolic model of Chordaria linearis. It holds 3 reactions and 7 genes.

- XXLG xyloglucan oligosaccharide + H2O → XXXG xyloglucan oligosaccharide + Galactose in the cytosol. xyloglucan XXLG oligosaccharide β-galactosidase, encoded by (C_linearis_contig71_14783_1) or (C_linearis_contig54_12462_1) or (C_linearis_contig54_12463_1) or (C_linearis_contig114_1595_1) or (C_linearis_contig80_15872_1) or (C_linearis_contig1_157_1) or (C_linearis_contig1_55_1).
- XLXG xyloglucan oligosaccharide + H2O → XXXG xyloglucan oligosaccharide + Galactose in the cytosol. xyloglucan XLXG oligosaccharide β-galactosidase, encoded by (C_linearis_contig71_14783_1) or (C_linearis_contig54_12462_1) or (C_linearis_contig54_12463_1) or (C_linearis_contig114_1595_1) or (C_linearis_contig80_15872_1) or (C_linearis_contig1_157_1) or (C_linearis_contig1_55_1).
- XLLG xyloglucan oligosaccharide + 2 H2O → XXXG xyloglucan oligosaccharide + 2 Galactose in the cytosol. xyloglucan XLLG oligosaccharide β-galactosidase, encoded by (C_linearis_contig71_14783_1) or (C_linearis_contig54_12462_1) or (C_linearis_contig80_15872_1) or (C_linearis_contig114_1595_1) or (C_linearis_contig54_12463_1) or (C_linearis_contig1_157_1) or (C_linearis_contig1_55_1).